Coenzyme F0 biosynthesis in Streptomyces xanthii

Class: Cofactor biosynthesis. Proteins placed by automatic annotation (unreviewed entries).

Member: 5-amino-6-(D-ribitylamino)uracil--L-tyrosine 4-hydroxyphenyl transferase (EC 2.5.1.147); 7,8-didemethyl-8-hydroxy-5-deazariboflavin synthase (EC 4.3.1.32). Genes: IAG42_20105 (A0A7H1BAB1)
  5-amino-6-(D-ribitylamino)uracil + L-tyrosine + S-adenosyl-L-methionine = 5-amino-5-(4-hydroxybenzyl)-6-(D-ribitylimino)-5,6-dihydrouracil + 2-iminoacetate + 5'-deoxyadenosine + L-methionine + H(+) [RHEA:55200]
  5-amino-5-(4-hydroxybenzyl)-6-(D-ribitylimino)-5,6-dihydrouracil + S-adenosyl-L-methionine = 7,8-didemethyl-8-hydroxy-5-deazariboflavin + 5'-deoxyadenosine + L-methionine + NH4(+) + H(+) [RHEA:55204]
